Lipopolysaccharide biosynthesis in Simiduia aestuariiviva

Class: Bacterial outer membrane biogenesis. Proteins placed by automatic annotation (unreviewed entries).

Member: 3-deoxy-8-phosphooctulonate synthase (EC 2.5.1.55). Genes: kdsA (FHS30_001109, A0A839UK00)
  D-arabinose 5-phosphate + phosphoenolpyruvate + H2O = 3-deoxy-alpha-D-manno-2-octulosonate-8-phosphate + phosphate [RHEA:14053]
Member: Kdo2-lipid IVA acyltransferase (EC 2.3.1.241). Genes: lpxL (FHS30_001037, A0A839UM58)
  an alpha-Kdo-(2->4)-alpha-Kdo-(2->6)-lipid IVA + a fatty acyl-[ACP] = an alpha-Kdo-(2->4)-alpha-Kdo-(2->6)-(acyl)-lipid IVA + holo-[ACP] [RHEA:69396]
